Starch and sucrose metabolism - Methanothermococcus jasoni
KEGG pathway meax00500
Organism: Methanothermococcus jasoni (Prokaryotes > Archaea > Methanobacteriota > Methanothermococcus)
Projected from a reference pathway through KEGG orthologs, so not all of it need apply to this organism.
Only part of this genome's gene assignments is listed here.
Class: Metabolism > Carbohydrate metabolism

Reactions
- Starch <=> Dextrin + Maltose (R02112, EC 3.2.1.1). Catalysed by alpha-amylase: Mjas_08475.
- Maltodextrin => Maltose. Maltodextrin + H2O <=> Maltose (R11262, EC 3.2.1.1). Catalysed by alpha-amylase: Mjas_08475.
